Exchange and demand reactions in unclassified Oscillospiraceae (metagenomic species pangenome msp_0605)
Subsystem of Gut microbiome atlas model msp_0605, a genome-scale metabolic model of unclassified Oscillospiraceae (metagenomic species pangenome msp_0605). It holds 139 reactions.

Boundary reactions, boundary, both ways: Cl-; Cu2+; Mg; Ca2+; H2O; H2; Fe2+; fe3; L-Alanine; L-Arginine; L-Asparagine; L-Aspartate; L-Cysteine; L-Glutamate; L-Glutamine; L-Histidine; L-Isoleucine; L-Leucine; L-Lysine; L-Methionine; L-Phenylalanine; L-Threonine; L-Tryptophan; L-Tyrosine; L-Valine; Glycine; L-Proline; Mn2+; Co2+; Folate; H+; Zn2+; L-Serine.

Boundary reactions, boundary, enters the system: Sulfate; Phosphate; D-Glucose; Adenosine; AMP; Deoxyadenosine; Deoxycytidine; D-Ribose; Heme; HYXN; Inosine; LACT; Maltose; Niacin; Pyridoxal; Riboflavin; Sucrose; Thyminose; Uracil; Uridine; PAN; D-Fructose; D-Mannose; beta D-Galactose; Starch; Melibiose.

Boundary reactions, boundary, closed by default: NH3; Nitrite; O2; Amylotriose; BIOT; Cytidine; Cytosine; D-Alanine; Deoxyguanosine; Deoxyinosine; Deoxyuridine; D-Serine; GLUM; Glycerol; GSH; Guanine; Homocysteine; L-Inositol; Ornithine; PPi; XAN; (R)-3-Hydroxybutanoate; 5'-Deoxyadenosine; Calomide; Carnosine; Citrate; Cys-Gly; Glycolaldehyde; Maltohexaose; Methanol; N-Acetyl-D-glucosamine; PM; Putrescine; Salicin; Sorbitol; Spermidine; Taurine; Thiamin; TRHL; Ursin; Adenine; Nicotinamide; D-Glutamate; Siroheme; Selenate; Menaquinone 7; 2-Demethylmenaquinone 8; Menaquinone 8; Ubiquinone-8; ABEE; Neu5Ac; Nicotinamide ribonucleotide; 1,2-Diacyl-sn-glycerol dioctadecanoyl; Oxalate; L-Fucose; Amylose; Melitose; H2O2; Sulfite; N2.

Boundary reactions, boundary, leaves the system: Biomass; Butyrate; D-Lactate; Ethanol; Formate; L-Lactate; Propionate; CO2; Acetate; Succinate; (S,S)-2,3-Butanediol; BDOH; H2S; Acetaldehyde; Choline; Acetoacetate; Formaldehyde; Fumarate; indol; Isovaleric acid.